Organism: Glaciihabitans tibetensis. Proteins placed by automatic annotation (unreviewed entries).

Other members. Genes: B0I08_105209 (A0A2T0VD28)

Pathway: phytoene biosynthesis (carotenoid biosynthesis) in Glaciihabitans tibetensis.
